Ectoine biosynthesis in Kitasatospora xanthocidica

Class: Amine and polyamine biosynthesis. Proteins placed by automatic annotation (unreviewed entries).

Sub-pathway: L-ectoine from L-aspartate 4-semialdehyde
Step 3 of 3: ectoine synthase (EC 4.2.1.108). Genes: DR950_02400 (A0A372ZLP1), DR950_06300 (A0A372ZNM4)
  (2S)-4-acetamido-2-aminobutanoate = L-ectoine + H2O [RHEA:17281]
